# Amino sugar and nucleotide sugar metabolism - Candidatus Campbellbacteria bacterium GW2011_OD1_34_28
KEGG pathway cgw00520
Organism: Candidatus Campbellbacteria bacterium GW2011_OD1_34_28 (Prokaryotes > Bacteria > Bacteria incertae sedis > Bacteria candidate phyla)
Genes are placed on KEGG's reference pathway by orthology. The organism may not use every step.
Only part of this genome's gene assignments is listed here.
Class: Metabolism > Glycan biosynthesis and metabolism

## Reactions
D-Fructose 6-phosphate <=> D-Mannose 6-phosphate. D-Mannose 6-phosphate <=> D-Fructose 6-phosphate (R00772, EC 5.3.1.8). Catalysed by mannose-6-phosphate isomerase: UR58_C0001G0258.
UDP-glucose <=> UDP-alpha-D-galactose (R00291, EC 5.1.3.2). Catalysed by UDP-glucose 4-epimerase: UR58_C0001G0084.
